Protein sumoylation in Hypsizygus marmoreus

Class: Protein modification. Proteins placed by automatic annotation (unreviewed entries).

Other members. Genes: nse2 (Hypma_000885, A0A369J7K9), pli1 (Hypma_015580, A0A369K7H1), uba2 (Hypma_005950, A0A369KBB4)
